One subsystem of AGORA2 Paeniclostridium sordellii R32668, a genome-scale metabolic model of Paeniclostridium sordellii R32668, version 2.01: 22 reactions and 17 genes.
Reactions are grouped by the subsystem they have in other AGORA2 strains.

- chorismate + L-glutamine => 4-amino-4-deoxychorismate + L-glutamate in the cytoplasm. 4-amino-4-deoxychorismate synthase (EC 2.6.1.85), encoded by Paeniclostridium_sordellii_R32668__.RAST.CDS.970 or Paeniclostridium_sordellii_R32668__.RAST.CDS.544 or Paeniclostridium_sordellii_R32668__.RAST.CDS.971.
- 4-amino-4-deoxychorismate => 4-Aminobenzoate + H+ + Pyruvate in the cytoplasm. 4-aminobenzoate synthase (EC 4.1.3.38), encoded by Paeniclostridium_sordellii_R32668__.RAST.CDS.972.
- 2-Amino-4-hydroxy-6-hydroxymethyl-7,8-dihydropteridine + 4-Aminobenzoate => Dihydropteroate + H2O in the cytoplasm. dihydropteroate synthase (EC 2.5.1.15), encoded by Paeniclostridium_sordellii_R32668__.RAST.CDS.975.
- ATP + Dihydropteroate + L-glutamate => ADP + 7,8-Dihydrofolate + H+ + phosphate in the cytoplasm. dihydrofolate synthase (EC 6.3.2.12), encoded by Paeniclostridium_sordellii_R32668__.RAST.CDS.2921 and Paeniclostridium_sordellii_R32668__.RAST.CDS.2921.
- 7,8-Dihydrofolate + NADP+ <=> Folate + NADPH in the cytoplasm. dihydrofolate reductase (EC 1.5.1.3), encoded by Paeniclostridium_sordellii_R32668__.RAST.CDS.656.
- 7,8-Dihydrofolate + H+ + NADPH <=> NADP+ + 5,6,7,8-Tetrahydrofolate in the cytoplasm. Dihydrofolate Reductase (EC 1.5.1.3), encoded by Paeniclostridium_sordellii_R32668__.RAST.CDS.656.
- ATP + L-glutamate + 5,6,7,8-Tetrahydrofolate => ADP + H+ + phosphate + Tetrahydrofolyl-[Glu](2) in the cytoplasm. TetrahydrofolateL-glutamate gamma-ligase (ADP-forming) (EC 6.3.2.17), encoded by Paeniclostridium_sordellii_R32668__.RAST.CDS.2921 and Paeniclostridium_sordellii_R32668__.RAST.CDS.2921.
- ATP + Formate + 5,6,7,8-Tetrahydrofolate => 10-Formyltetrahydrofolate + ADP + phosphate in the cytoplasm. Formate-Tetrahydrofolate Ligase (EC 6.3.2.17), encoded by Paeniclostridium_sordellii_R32668__.RAST.CDS.3076.
- 10-Formyltetrahydrofolate + ATP + 4 L-glutamate => 10-formyltetrahydrofolate-[Glu](5) + ADP + 3 H2O + H+ + phosphate in the cytoplasm. Folylpolyglutamate Synthetase (10Fthf) (EC 6.3.2.17), encoded by Paeniclostridium_sordellii_R32668__.RAST.CDS.2921 and Paeniclostridium_sordellii_R32668__.RAST.CDS.2921.
- H2O + 5,10-Methenyltetrahydrofolate <=> 10-Formyltetrahydrofolate + H+ in the cytoplasm. Methenyltetrahydrofolate Cyclohydrolase (EC 3.5.4.9), encoded by Paeniclostridium_sordellii_R32668__.RAST.CDS.3076 or (Paeniclostridium_sordellii_R32668__.RAST.CDS.3074 and Paeniclostridium_sordellii_R32668__.RAST.CDS.3074).
- 5-Formiminotetrahydrofolate + L-glutamate <=> N-Formimidoyl-L-glutamate + H+ + 5,6,7,8-Tetrahydrofolate in the cytoplasm. Glutamate formiminotransferase (EC 2.1.2.5) @ Glutamate formyltransferase, encoded by Paeniclostridium_sordellii_R32668__.RAST.CDS.114.
- 2-Amino-4-hydroxy-6-hydroxymethyl-7,8-dihydropteridine diphosphate + 4-Aminobenzoate => Dihydropteroate + Diphosphate in the cytoplasm. dihydropteroate synthase (EC 2.5.1.15), encoded by Paeniclostridium_sordellii_R32668__.RAST.CDS.975.
- Dihydroneopterin => 2-Amino-4-hydroxy-6-hydroxymethyl-7,8-dihydropteridine + glycolaldehyde in the cytoplasm. dihydroneopterin aldolase (EC 4.1.2.25), encoded by Paeniclostridium_sordellii_R32668__.RAST.CDS.976.
- 2-Amino-4-hydroxy-6-hydroxymethyl-7,8-dihydropteridine + ATP => 2-Amino-4-hydroxy-6-hydroxymethyl-7,8-dihydropteridine diphosphate + AMP + H+ in the cytoplasm. 2-amino-4-hydroxy-6-hydroxymethyldihydropteridine diphosphokinase (EC 2.7.6.3), encoded by Paeniclostridium_sordellii_R32668__.RAST.CDS.977.
- 5-Formiminotetrahydrofolate + 2 H+ <=> 5,10-Methenyltetrahydrofolate + Ammonium in the cytoplasm. Formiminotetrahydrofolate Cyclodeaminase (Ec 4.3.1.4) (EC 3.2.1.18), encoded by Paeniclostridium_sordellii_R32668__.RAST.CDS.3075 or Paeniclostridium_sordellii_R32668__.RAST.CDS.116.
- 5,10-Methylenetetrahydrofolate + NADP+ <=> 5,10-Methenyltetrahydrofolate + NADPH in the cytoplasm. Methylenetetrahydrofolate Dehydrogenase (NADP) (EC 1.5.1.5), encoded by Paeniclostridium_sordellii_R32668__.RAST.CDS.3074 and Paeniclostridium_sordellii_R32668__.RAST.CDS.3074.
- 5-formyltetrahydrofolate(2-) + ATP => ADP + 5,10-Methenyltetrahydrofolate + phosphate in the cytoplasm. 5-Formethyltetrahydrofolate Cyclo-Ligase (EC 6.3.3.2), encoded by Paeniclostridium_sordellii_R32668__.RAST.CDS.3391.
- 5-Methyltetrahydrofolate + NADP+ <=> 2 H+ + 5,10-Methylenetetrahydrofolate + NADPH in the cytoplasm. methylenetetrahydrofolate reductase NADPH2 (EC 1.5.1.20), encoded by Paeniclostridium_sordellii_R32668__.RAST.CDS.3072.
- GTP + H2O => Formamidopyrimidine nucleoside triphosphate in the cytoplasm. GTP 7, 8-8, 9-Dihydrolase (EC 3.5.4.16), encoded by Paeniclostridium_sordellii_R32668__.RAST.CDS.974.
- Formamidopyrimidine nucleoside triphosphate + H2O => 2,5-Diaminopyrimidine nucleoside triphosphate + Formate + H+ in the cytoplasm. Formamidopyrimidine Nucleoside Triphosphate 7, 8-8, 9-Dihydrolase (EC 3.5.4.16), encoded by Paeniclostridium_sordellii_R32668__.RAST.CDS.974.
- 2,5-Diaminopyrimidine nucleoside triphosphate => 2,5-Diamino-6-(5-triphosphoryl-3,4-trihydroxy-2-oxopentyl)- amino-4-oxopyrimidine in the cytoplasm. GTP 7, 8-8, 9-Dihydrolase (EC 3.5.4.16), encoded by Paeniclostridium_sordellii_R32668__.RAST.CDS.974.
- 7,8-dihydroneopterin 3-triphosphate(4-) + H2O => 2,5-Diamino-6-(5-triphosphoryl-3,4-trihydroxy-2-oxopentyl)- amino-4-oxopyrimidine in the cytoplasm. 2-Amino-4-Hydroxy-6- (Erythro-1, 2, 3-Trihydroxypropyl) Dihydropteridine Triphosphate 7, 8-8, 9-Dihydrolase (EC 3.5.4.16), encoded by Paeniclostridium_sordellii_R32668__.RAST.CDS.974.

Subsystem: Folate metabolism